L-phenylalanine degradation in Algoriphagus boritolerans DSM 17298 = JCM 18970

Class: Amino-acid degradation. Proteins placed by automatic annotation (unreviewed entries).

Other members. Genes: SAMN03080598_00323 (A0A1H5S9S2)
